7,8-dihydroneopterin triphosphate biosynthesis in Pseudonocardia endophytica

Class: Cofactor biosynthesis. Proteins placed by automatic annotation (unreviewed entries).

Sub-pathway: 7,8-dihydroneopterin triphosphate from GTP
Step 1 of 1: GTP cyclohydrolase I (EC 3.5.4.16). Genes: folE (EV378_3904, A0A4R1HI27)
  GTP + H2O = 7,8-dihydroneopterin 3'-triphosphate + formate + H(+) [RHEA:17473]
